Organism: Zoysia japonica ssp. nagirizaki
Source: MapMan bin assignment (PLAZA 5.0)

Genes assigned to this bin (1):
- Zjn_sc00022.1.g06780.1.am.mkhc

MapMan bin: Protein homeostasis > ubiquitin-proteasome system > ubiquitin-fold protein deconjugation > ubiquitin deconjugation > UCH deubiquitinase activities > deubiquitinase (UCH3)
Identifier: 19.2.3.1.3.2
Parent bin: Protein homeostasis > ubiquitin-proteasome system > ubiquitin-fold protein deconjugation > ubiquitin deconjugation > UCH deubiquitinase activities
